A KEGG organism pathway
Organism: Pogoniulus pusillus (red-fronted tinkerbird) (Eukaryotes > Animals > Birds > other Telluraves)
Projected from a reference pathway through KEGG orthologs, so not all of it need apply to this organism.
Only part of this genome's gene assignments is listed here.

[Genes]
- CDK7 (135173196): cyclin-dependent kinase 7 [K02202; EC 2.7.11.22, 2.7.11.23]
- TBPL2 (135180282): transcription initiation factor TFIID TATA-box-binding protein [K03120]
- TBP (135183455): transcription initiation factor TFIID TATA-box-binding protein [K03120]
- TBPL1 (135189298): transcription initiation factor TFIID TATA-box-binding protein [K03120]
- GTF2I (135187478): transcription initiation factor TFII-I [K03121]
- GTF2A2 (135182884): transcription initiation factor TFIIA small subunit [K03123]
- GTF2B (135177652): transcription initiation factor TFIIB [K03124]
- TAF1 (135184126): transcription initiation factor TFIID subunit 1 [K03125; EC 2.3.1.48, 2.7.11.1]
- TAF12 (135190937): transcription initiation factor TFIID subunit 12 [K03126]
- TAF13 (135175310): transcription initiation factor TFIID subunit 13 [K03127]
- TAF2 (135181217): transcription initiation factor TFIID subunit 2 [K03128]
- 135184285: transcription initiation factor TFIID subunit 4 [K03129]
- TAF4 (135188216): transcription initiation factor TFIID subunit 4 [K03129]
- TAF4B (135189792): transcription initiation factor TFIID subunit 4 [K03129]
- TAF5 (135175967): transcription initiation factor TFIID subunit 5 [K03130]
- TAF5L (135183474): transcription initiation factor TFIID subunit 5 [K03130]
- TAF7L (135183838): transcription initiation factor TFIID subunit 7 [K03132]
- TAF10 (135175802): transcription initiation factor TFIID subunit 10 [K03134]
- TAF11 (135191549): transcription initiation factor TFIID subunit 11 [K03135]
- GTF2E1 (135175357): transcription initiation factor TFIIE subunit alpha [K03136]
- 135178270: transcription initiation factor TFIIE subunit alpha [K03136]
- GTF2E2 (135178682): transcription initiation factor TFIIE subunit beta [K03137]
- GTF2F2 (135192168): transcription initiation factor TFIIF subunit beta [K03139; EC 5.6.2.-]
- GTF2H1 (135185970): transcription initiation factor TFIIH subunit 1 [K03141]
- 135173208: transcription initiation factor TFIIH subunit 2 [K03142]
- GTF2H3 (135189011): transcription initiation factor TFIIH subunit 3 [K03143]
- CCNH (135173702): cyclin H [K06634]
- MNAT1 (135181369): CDK-activating kinase assembly factor MAT1 [K10842]
- ERCC3 (135187175): DNA excision repair protein ERCC-3 [K10843; EC 5.6.2.4]
- GTF2H5 (135189189): TFIIH basal transcription factor complex TTD-A subunit [K10845]
- TAF9B (135183791): transcription initiation factor TFIID subunit 9 [K14535]
- TAF8 (135191539): transcription initiation factor TFIID subunit 8 [K14649]
- TAF3 (135174959): transcription initiation factor TFIID subunit 3 [K14650]
- TAF15 (135187312): transcription initiation factor TFIID subunit 15 [K14651]

Name of this pathway: Basal transcription factors - Pogoniulus pusillus (red-fronted tinkerbird)
KEGG pathway ppus03022
Class: Genetic Information Processing > Transcription
